Glycolysis in Bellilinea caldifistulae GOMI 1
Subsystem of EMBL GEMs Bellilinea caldifistulae GOMI 1, a genome-scale metabolic model of Bellilinea caldifistulae GOMI 1. It holds 3 reactions and 1 gene.
The model file names no subsystems; reactions are grouped by the subsystem or pathway that their identifiers have in BiGG, VMH, KEGG or MetaCyc, so a group may be only a fragment of its pathway.

1. Dehydrogluconokinase, EC 2.7.1.13
   ATP + 2 H+ + 2-Dehydro-D-gluconate -> ADP + 6-Phospho-2-dehydro-D-gluconate  (cytosol)

2. Phosphogluconate 2 dehydrogenase, EC 1.1.1.43
   NADPH + 6-Phospho-2-dehydro-D-gluconate <-> 6-Phospho-D-gluconate + 2 H+ + NADP+  (cytosol)
   Genes: WP_061917257.1

3. GADktpp, EC 1.1.99.3
   FAD [cytosol] + D-Gluconate [periplasm] <-> FADH2 [cytosol] + 2-Dehydro-D-gluconate [periplasm]